(S)-allantoin degradation in Mycolicibacterium aromaticivorans JS19b1 = JCM 16368

Class: Nitrogen metabolism. Proteins placed by automatic annotation (unreviewed entries).

Sub-pathway: (S)-ureidoglycolate from allantoate (aminidohydrolase route)
Step 1 of 1: allantoicase (EC 3.5.3.4). Genes: alc (Y900_010825, A0A064CFQ1), alc (Y900_024955, A0A064CNC6)
  allantoate + H2O = (S)-ureidoglycolate + urea [RHEA:11016]
